Trehalose biosynthesis in Mesorhizobium sanjuanii

Class: Glycan biosynthesis. Proteins placed by automatic annotation (unreviewed entries).

Member: trehalose-phosphatase (EC 3.1.3.12). Genes: otsB (CN311_30475, A0A2A6F7C7)
  alpha,alpha-trehalose 6-phosphate + H2O = alpha,alpha-trehalose + phosphate [RHEA:23420]
